Organism: Eucalyptus grandis
Source: MapMan bin assignment (MapMan 3, Phytozome 201)

Genes assigned to this bin (1):
- zeta carotene

MapMan bin: secondary metabolism > isoprenoids > carotenoids > zeta carotene
Identifier: 16.1.4.1002
Parent bin: secondary metabolism > isoprenoids > carotenoids
